formaldehyde oxidation II (glutathione-dependent)

Organism: Marchantia polymorpha
Source: MpolymorphaCyc enzyme list, placed on PMN pathways by enzyme name (computationally predicted pathway/genome database)

Identifier: PWY-1801
Synonyms: formaldehyde oxidation II (GSH-dependent)
Pathway class: Formaldehyde Oxidation
Evidence in the reference record: experimental

Summary (from the reference record of this pathway):
This pathway is required for the detoxification of formaldehyde and occurs in both bacteria and eukaryotes. Two enzymes involved in this pathway have been characterized in Arabidopsis thaliana: S-formylglutathione hydrolase [PMID 11888210] and glutathione-dependent formaldehyde dehydrogenase [PMID 8944774, 17087482].

Reaction steps:
1. formaldehyde + glutathione => S-(hydroxymethyl)glutathione (EC 4.4.1.22; RXN-2961; spontaneous)
2. S-(hydroxymethyl)glutathione + NAD(P)+ => S-formylglutathione + NAD(P)H + H+ (EC 1.1.1.284; RXN-2962)
   enzyme: S-(hydroxymethyl)glutathione dehydrogenase, encoded by Mapoly0033s0043, Mapoly0021s0075, Mapoly0065s0063
3. S-formylglutathione + H2O => H+ + formate + glutathione (EC 3.1.2.12; S-FORMYLGLUTATHIONE-HYDROLASE-RXN)
   enzyme: S-formylglutathione hydrolase, encoded by Mapoly0020s0136

Genes (4): Mapoly0033s0043, Mapoly0021s0075, Mapoly0065s0063, Mapoly0020s0136
